A KEGG organism pathway
Organism: Psychrobacillus sp. AK 1817 (Prokaryotes > Bacteria > Bacilli > Psychrobacillus)
The steps and any description are KEGG's general ones. This genome's genes are matched to them by orthology.

Interactions and regulation (reference wiring, genes placed by orthology)
  D0S48_09135 [MMAB]/D0S48_14420 [MMAB] activates Cob(II)alamin by binding.
  Cobamide coenzyme activates D0S48_01590 [MUT]/D0S48_01595 [MUT].
  Cobamide coenzyme binds meaB.
  meaB binds D0S48_01590 [MUT]/D0S48_01595 [MUT].

Genes
  D0S48_09135: cob(I)yrinic acid a,c-diamide adenosyltransferase [K00798; EC 2.5.1.17]
  D0S48_14420: hypothetical protein [K00798; EC 2.5.1.17]
  D0S48_01590: hypothetical protein [K01847; EC 5.4.99.2]
  D0S48_01595: methylmalonyl-CoA mutase [K01847; EC 5.4.99.2]
  meaB (D0S48_01600): GTPase [K07588; EC 3.6.5.-]

Name of this pathway: Cobalamin transport and metabolism - Psychrobacillus sp. AK 1817
KEGG pathway psyh04980
Class: Organismal Systems > Digestive system
